(R)-pantothenate biosynthesis in Streptomyces genisteinicus

Class: Cofactor biosynthesis. Proteins placed by automatic annotation (unreviewed entries).

Sub-pathway: (R)-pantoate from 3-methyl-2-oxobutanoate
Step 1 of 2: 3-methyl-2-oxobutanoate hydroxymethyltransferase (EC 2.1.2.11). Genes: panB (IAG43_08735, A0A7H0HR52)
  (6R)-5,10-methylene-5,6,7,8-tetrahydrofolate + 3-methyl-2-oxobutanoate + H2O = 2-dehydropantoate + (6S)-5,6,7,8-tetrahydrofolate [RHEA:11824]

Sub-pathway: beta-alanine from L-aspartate
Step 1 of 1: aspartate 1-decarboxylase (EC 4.1.1.11). Genes: panD (IAG43_29735, A0A7H0I1M4)
  L-aspartate + H(+) = beta-alanine + CO2 [RHEA:19497]

Sub-pathway: (R)-pantothenate from (R)-pantoate and beta-alanine
Step 1 of 1: pantoate--beta-alanine ligase (AMP-forming) (EC 6.3.2.1). Genes: panC (IAG43_17645, A0A7H0HVI9)
  (R)-pantoate + beta-alanine + ATP = (R)-pantothenate + AMP + diphosphate + H(+) [RHEA:10912]
